FMN biosynthesis in Aliidiomarina soli

Class: Cofactor biosynthesis. Proteins placed by automatic annotation (unreviewed entries).

Sub-pathway: FMN from riboflavin (ATP route)
Step 1 of 1: riboflavin kinase (EC 2.7.1.26); FAD synthase (EC 2.7.7.2). Genes: CWE14_12750 (A0A432WCV8)
  riboflavin + ATP = FMN + ADP + H(+) [RHEA:14357]
  FMN + ATP + H(+) = FAD + diphosphate [RHEA:17237]
